A KEGG organism pathway
Organism: Lysobacter yananisis (Prokaryotes > Bacteria > other Gammaproteobacteria > Lysobacter)
Projected from a reference pathway through KEGG orthologs, so not all of it need apply to this organism.

Genes:
  RDV84_01410: amino acid racemase [K01779; EC 5.1.1.13]
  RDV84_19885: amino acid adenylation domain-containing protein

The pathway described above: Nonribosomal peptide structures - Lysobacter yananisis
KEGG pathway lya01054
Class: Metabolism > Metabolism of terpenoids and polyketides
